MapMan bin: Carbohydrate metabolism > nucleotide sugar biosynthesis > GDP-D-mannose biosynthesis
Species: Sorghum bicolor
Database: MapMan bin assignment (PLAZA 5.0)
Identifier: 3.13.1
Parent bin: Carbohydrate metabolism > nucleotide sugar biosynthesis
Child terms with annotated genes: Carbohydrate metabolism > nucleotide sugar biosynthesis > GDP-D-mannose biosynthesis > GDP-D-mannose pyrophosphorylase (VTC1) (2); Carbohydrate metabolism > nucleotide sugar biosynthesis > GDP-D-mannose biosynthesis > GDP-D-mannose pyrophosphorylase activator (KONJAC) (1); Carbohydrate metabolism > nucleotide sugar biosynthesis > GDP-D-mannose biosynthesis > GDP-D-mannose pyrophosphohydrolase (NUDT9) (1)

Carbohydrate metabolism > nucleotide sugar biosynthesis > GDP-D-mannose biosynthesis > GDP-D-mannose pyrophosphorylase (VTC1) (2):
- LOC110431595 (probable mannose-1-phosphate guanylyltransferase 1)
- LOC8060090 (probable mannose-1-phosphate guanylyltransferase 3)

Carbohydrate metabolism > nucleotide sugar biosynthesis > GDP-D-mannose biosynthesis > GDP-D-mannose pyrophosphorylase activator (KONJAC) (1):
- LOC8054219 (mannose-1-phosphate guanyltransferase alpha)

Carbohydrate metabolism > nucleotide sugar biosynthesis > GDP-D-mannose biosynthesis > GDP-D-mannose pyrophosphohydrolase (NUDT9) (1):
- LOC8068706 (nudix hydrolase 9)
